# C1GALT1C1
Organism: Homo sapiens
Evidence: text mining, prediction, high-throughput screens or automatic expansion of pathway diagrams; not curated as such by hand
Identifier: Q96EU7
Protein name: C1GALT1-specific chaperone 1

Text-mined or predicted regulation:
- Transcription factors without a cited paper, each regulates transcription of C1GALT1C1: CTCF, ESR1, ETS1, FOS, FOXA1, GATA2, GATA3, HNF4A, TFAP2C [PAZAR, DoRothEA confidence D]; STAT1 [ARACNe-GTEx, PAZAR, DoRothEA confidence D]

Intercellular roles and location: intracellular, transmembrane, transmembrane predicted